A KEGG organism pathway
Organism: Trichlorobacter lovleyi (Prokaryotes > Bacteria > Thermodesulfobacteriota > Trichlorobacter)
Genes are placed on KEGG's reference pathway by orthology. The organism may not use every step.

Reaction sequence 1 (genes listed for only part of it)
1) L-Glutamate => 4-Aminobutanoate. L-Glutamate <=> 4-Aminobutanoate + CO2 (R00261, EC 4.1.1.15). Catalysed by glutamate decarboxylase: Glov_0959.
2) 4-Aminobutanoate <=> Succinate semialdehyde. Reaction R01648 or R10178. No gene is listed for this step.
3) Succinate semialdehyde => Succinate. Succinate semialdehyde + NAD+ + H2O <=> Succinate + NADH + H+ (R00713, EC 1.2.1.16). Catalysed by succinate-semialdehyde dehydrogenase / glutarate-semialdehyde dehydrogenase: Glov_1691, Glov_2774. Alternatively: Succinate semialdehyde + NADP+ + H2O <=> Succinate + NADPH + H+ (R00714, EC 1.2.1.16, 1.2.1.79). Catalysed by succinate-semialdehyde dehydrogenase / glutarate-semialdehyde dehydrogenase: Glov_1691, Glov_2774.

Further reactions
  Succinate <=> Fumarate. Quinone + Succinate <=> Hydroquinone + Fumarate (R02164, EC 1.3.5.1). Catalysed by succinate dehydrogenase flavoprotein subunit: Glov_2213; succinate dehydrogenase iron-sulfur subunit: Glov_2212; succinate dehydrogenase cytochrome b subunit: Glov_2214.
  Fumarate <=> Succinate. Succinate + 2 Ferricytochrome c <=> Fumarate + 2 Ferrocytochrome c (R13137, EC 1.3.2.4). Catalysed by fumarate reductase (cytochrome): Glov_3541, Glov_3625.
  Pyruvate => (S)-2-Acetolactate. (S)-2-Acetolactate + CO2 <=> 2 Pyruvate (R00226, EC 2.2.1.6). Catalysed by acetolactate synthase I/II/III large subunit: Glov_0786, Glov_1114, Glov_2503; acetolactate synthase I/III small subunit: Glov_2502.
  (S)-2-Acetolactate => (R)-Acetoin. (S)-2-Acetolactate <=> (R)-Acetoin + CO2 (R02948, EC 4.1.1.5). Catalysed by acetolactate decarboxylase: Glov_0718.
  Pyruvate => Acetyl-CoA. 2 Reduced ferredoxin + Acetyl-CoA + CO2 + 2 H+ <=> 2 Oxidized ferredoxin + Pyruvate + CoA (R01196, EC 1.2.7.1, 1.2.7.11). Catalysed by 2-oxoglutarate/2-oxoacid ferredoxin oxidoreductase subunit alpha: Glov_1076, Glov_1627, Glov_2309, Glov_3720; 2-oxoglutarate/2-oxoacid ferredoxin oxidoreductase subunit beta: Glov_1075, Glov_1628, Glov_2308, Glov_3719; pyruvate-ferredoxin/flavodoxin oxidoreductase: Glov_0368.
  Butanal => Butanoyl-CoA. Butanal + CoA + NAD+ <=> Butanoyl-CoA + NADH + H+ (R01172, EC 1.2.1.10). Catalysed by acetaldehyde dehydrogenase / alcohol dehydrogenase: Glov_2874.
  Crotonoyl-CoA <=> (S)-3-Hydroxybutanoyl-CoA. (S)-3-Hydroxybutanoyl-CoA <=> Crotonoyl-CoA + H2O (R03026, EC 4.2.1.150). Catalysed by short-chain-enoyl-CoA hydratase: Glov_2905.
  (S)-3-Hydroxybutanoyl-CoA <=> Acetoacetyl-CoA. (S)-3-Hydroxybutanoyl-CoA + NADP+ <=> Acetoacetyl-CoA + NADPH + H+ (R01976, EC 1.1.1.157). Catalysed by 3-hydroxybutyryl-CoA dehydrogenase: Glov_2407.
  Glutaconyl-1-CoA => Crotonoyl-CoA. Glutaconyl-1-CoA <=> Crotonoyl-CoA + CO2 (R03028, EC 1.3.8.6, 7.2.4.5). Catalysed by carboxybiotin decarboxylase: Glov_1820; glutaconyl-CoA/methylmalonyl-CoA decarboxylase subunit gamma: Glov_1819.

Compounds on the reference map, across all species
Pyruvate; Acetyl-CoA; L-Glutamate; 2-Oxoglutarate; Succinate; Succinyl-CoA; Fumarate; Methanol; Butanoyl-CoA; Acetoacetate; Acetone; Succinate semialdehyde; Butanoic acid; Acetoacetyl-CoA; 4-Aminobutanoate; (S)-3-Hydroxy-3-methylglutaryl-CoA; (R)-Malate; Diacetyl; (R)-Acetoin; Crotonoyl-CoA; 4-Hydroxybutanoic acid; (R)-3-Hydroxybutanoate; (S)-3-Hydroxybutanoyl-CoA; Maleic acid; Butanal; (S)-Acetoin; Propan-2-ol; Vinylacetyl-CoA; Glutaconyl-1-CoA; Butanoylphosphate; 2-Hydroxyglutarate; (R,R)-Butane-2,3-diol; (S,S)-Butane-2,3-diol; 2-Hydroxyglutaryl-CoA; (R)-3-Hydroxybutanoyl-CoA; (R)-3-((R)-3-Hydroxybutanoyloxy)butanoate; (S)-2-Acetolactate; 1-Butanol; Poly-beta-hydroxybutyrate; 3-Butynoate; 3-Butyn-1-al; 3-Butyn-1-ol; 4-Hydroxybutyryl-CoA; Methyl acetate; meso-2,3-Butanediol; Propane; Butane

Name of this pathway: Butanoate metabolism - Trichlorobacter lovleyi
KEGG pathway glo00650
Class: Metabolism > Carbohydrate metabolism

Related pathways
  Glycolysis / Gluconeogenesis; Citrate cycle (TCA cycle); Alanine, aspartate and glutamate metabolism; Arginine and proline metabolism; Pyruvate metabolism; Vitamin B6 metabolism
